Organism: Equus caballus

Receptors in cell-cell communication lists:
CRHR1: listed by ConnectomeDB2025; inferred from the human pair; PMID 11416224
CRHR2: listed by ConnectomeDB2025; inferred from the human pair; PMID 11416224, 15450949

Ligand: UCN3